Fe-Mo cofactor biosynthesis in Schinkia azotoformans LMG 9581

Class: Cofactor biosynthesis. Proteins placed by automatic annotation (unreviewed entries).

Other members. Genes: BAZO_10448 (K6DGA9)
